AGORA2 Lachnospiraceae nov ERR1022431: Glycine, serine, alanine, and threonine metabolism
Organism: Lachnospiraceae nov ERR1022431
12 reactions and 14 genes.
Reactions are grouped by the subsystem they have in other AGORA2 strains.

1. aspartate kinase, irreversible
   L-aspartate + ATP -> 4-Phospho-L-aspartate + ADP  (cytoplasm)
   Genes: ERR1022431.contigs.RAST.CDS.2320 or ERR1022431.contigs.RAST.CDS.3519

2. aspartate-semialdehyde dehydrogenase, EC 1.2.1.11
   L-Aspartate 4-semialdehyde + NADP+ + phosphate <-> 4-Phospho-L-aspartate + H+ + NADPH  (cytoplasm)
   Genes: ERR1022431.contigs.RAST.CDS.309
   MetaNetX MNXR832

3. homoserine dehydrogenase (NADH), EC 1.1.1.3
   L-homoserine + NAD+ <-> L-Aspartate 4-semialdehyde + H+ + NADH  (cytoplasm)
   Genes: ERR1022431.contigs.RAST.CDS.3521 or ERR1022431.contigs.RAST.CDS.1641
   MetaNetX MNXR3044

4. homoserine dehydrogenase (NADPH), EC 1.1.1.3
   L-homoserine + NADP+ <-> L-Aspartate 4-semialdehyde + H+ + NADPH  (cytoplasm)
   Genes: ERR1022431.contigs.RAST.CDS.3521 or ERR1022431.contigs.RAST.CDS.1641
   MetaNetX MNXR3045

5. homoserine kinase, EC 2.7.1.39
   ATP + L-homoserine -> ADP + H+ + O-phosphonato-L-homoserine(2-)  (cytoplasm)
   Genes: ERR1022431.contigs.RAST.CDS.348
   Rhea 13988; KEGG R01771; MetaNetX MNXR100737

6. Threonine Synthase, EC 4.2.3.1
   H2O + O-phosphonato-L-homoserine(2-) -> phosphate + L-threonine  (cytoplasm)
   Genes: ERR1022431.contigs.RAST.CDS.3262
   KEGG R01466; MetaNetX MNXR104846

7. Threonine aldolase
   L-threonine -> Acetaldehyde + Glycine  (cytoplasm)
   Genes: ERR1022431.contigs.RAST.CDS.1211

8. L-Threonine Deaminase, EC 4.3.1.19
   L-threonine -> 2-Oxobutanoate + Ammonium  (cytoplasm)
   Genes: ERR1022431.contigs.RAST.CDS.2327
   KEGG R00996; MetaNetX MNXR104714

9. 3-Phospho-D-glycerateNAD+ 2-oxidoreductase, EC 1.1.1.95
   3-Phospho-D-glycerate + NAD+ <-> 3-phosphonatooxypyruvate(3-) + H+ + NADH  (cytoplasm)
   Genes: ERR1022431.contigs.RAST.CDS.536 or ERR1022431.contigs.RAST.CDS.2896 or ERR1022431.contigs.RAST.CDS.2084
   MetaNetX MNXR4184

10. Phosphoserine Transaminase, EC 2.6.1.52
   3-phosphonatooxypyruvate(3-) + L-glutamate -> 2-Oxoglutarate + O-Phospho-L-serine  (cytoplasm)
   Genes: ERR1022431.contigs.RAST.CDS.2083
   Rhea 14332; KEGG R04173; MetaNetX MNXR103225

11. Phosphoserine Phosphatase (L-Serine), EC 3.1.3.3
   H2O + O-Phospho-L-serine -> phosphate + L-serine  (cytoplasm)
   Genes: ERR1022431.contigs.RAST.CDS.348
   Rhea 21211; KEGG R00582; MetaNetX MNXR103260

12. serine-pyruvate aminotransferase, EC 2.6.1.51
   Pyruvate + L-serine <-> L-alanine + 3-hydroxypyruvate  (cytoplasm)
   Genes: ERR1022431.contigs.RAST.CDS.295 and unknown gene
   KEGG R00585; MetaNetX MNXR104504